Glyoxylate and dicarboxylate metabolism in Bipolaris sorokiniana
Subsystem of Bipolaris sorokiniana CarveFungi after stoichiometry correction (JorgeAEP/JorgeEspejel_MasterThesis), a genome-scale metabolic model of Bipolaris sorokiniana. It holds 5 reactions and 5 genes.
The model file names no subsystems; reactions are grouped by the subsystem or pathway that their identifiers have in BiGG, VMH, KEGG or MetaCyc, so a group may be only a fragment of its pathway.

reaction | equation | compartment | EC | gene rule | PMID
UF00264_C: glycolate:NADP+ oxidoreductase (1.1.1.79) | glyoxylate + H+ + NADPH(4-) → glycolate(1-) + NADP(3-) | cytosol | 1.1.1.79 | XP_007694268.1 | -
UF00314_C: hydrogen-peroxide:hydrogen-peroxide oxidoreductase (1.11.1.6|1.11.1.21) | 2 hydrogen peroxide → 2 H2O + dioxygen | cytosol | 1.11.1.6, 1.11.1.21 | XP_007704513.1 or XP_007697448.1 | -
UF00314_X: hydrogen-peroxide:hydrogen-peroxide oxidoreductase (1.11.1.6|1.11.1.21) | 2 hydrogen peroxide → 2 H2O + dioxygen | peroxisome | 1.11.1.6, 1.11.1.21 | XP_007704513.1 or XP_007697448.1 | -
UF00477_M: formate:NAD+ oxidoreductase (1.2.1.2|1.17.1.9) | formate + NAD(1-) → CO2 + NADH(2-) | mitochondrion | 1.2.1.2, 1.17.1.9 | XP_007705020.1 | -
UF00759_C: glycine cleavage system (1.4.4.2|1.8.1.4|2.1.2.10) | glycine zwitterion + NAD(1-) + (6S)-5,6,7,8-tetrahydrofolate ⇌ CO2 + (6R)-5,10-methylenetetrahydrofolate(2-) + NADH(2-) + ammonium | cytosol | 1.4.4.2, 1.8.1.4, 2.1.2.10 | XP_007702701.1 | -

Genes: XP_007694268.1, XP_007704513.1, XP_007697448.1, XP_007705020.1, XP_007702701.1